A KEGG organism pathway
Organism: Deinococcus actinosclerus (Prokaryotes > Bacteria > Deinococcota > Deinococcus)
Genes are placed on KEGG's reference pathway by orthology. The organism may not use every step.

[Reaction sequence 1 (genes listed for only part of it)]
1) Glycine => L-Serine. 5,10-Methylenetetrahydrofolate + Glycine + H2O <=> Tetrahydrofolate + L-Serine (R00945, EC 2.1.2.1). Catalysed by glycine hydroxymethyltransferase: glyA (AUC44_02450).
2) L-Serine => Hydroxypyruvate. L-Serine + Glyoxylate <=> Hydroxypyruvate + Glycine (R00588, EC 2.6.1.45). Catalysed by alanine-glyoxylate transaminase / serine-glyoxylate transaminase / serine-pyruvate transaminase: AUC44_07880.
3) Hydroxypyruvate => D-Glycerate. Reaction R01388. No gene is listed for this step.
4) D-Glycerate => 2-Phospho-D-glycerate. Reaction R08572. No gene is listed for this step.
5) 2-Phospho-D-glycerate <=> Phosphoenolpyruvate. 2-Phospho-D-glycerate <=> Phosphoenolpyruvate + H2O (R00658, EC 4.2.1.11). Catalysed by enolase 1/2/3: eno (AUC44_00015).
6) Phosphoenolpyruvate => Oxaloacetate. Orthophosphate + Oxaloacetate <=> H2O + Phosphoenolpyruvate + CO2 (R00345, EC 4.1.1.31). Catalysed by phosphoenolpyruvate carboxylase: AUC44_11925.
7) Oxaloacetate => (S)-Malate. (S)-Malate + NAD+ <=> Oxaloacetate + NADH + H+ (R00342, EC 1.1.1.37). Catalysed by malate dehydrogenase: AUC44_03110.
8) (S)-Malate => L-Malyl-CoA. Reaction R01256. No gene is listed for this step.
9) L-Malyl-CoA => Glyoxylate. Reaction R00473. No gene is listed for this step.
10) Glyoxylate => Glycine. Reaction R00588 (AUC44_07880), as in step 2 of reaction sequence 1.

[Reaction sequence 2 (genes listed for only part of it)]
1) D-Ribulose 5-phosphate + Formaldehyde => D-arabino-Hex-3-ulose 6-phosphate. Reaction R05338. No gene is listed for this step.
2) D-arabino-Hex-3-ulose 6-phosphate => D-Fructose 6-phosphate. Reaction R05339. No gene is listed for this step.
3) D-Fructose 6-phosphate => D-Fructose 1,6-bisphosphate. ATP + D-Fructose 6-phosphate <=> ADP + D-Fructose 1,6-bisphosphate (R00756, EC 2.7.1.11). Catalysed by 6-phosphofructokinase 1: AUC44_10310.
4) D-Fructose 1,6-bisphosphate <=> D-Glyceraldehyde 3-phosphate. D-Fructose 1,6-bisphosphate <=> Glycerone phosphate + D-Glyceraldehyde 3-phosphate (R01068, EC 4.1.2.13). Catalysed by fructose-bisphosphate aldolase, class II: kbaY (AUC44_01705).

[Further reactions]
- Acetate <=> Acetyl phosphate. ATP + Acetate <=> ADP + Acetyl phosphate (R00315, EC 2.7.2.1). Catalysed by acetate kinase: AUC44_15205.
- Acetyl phosphate <=> Acetyl-CoA. Acetyl-CoA + Orthophosphate <=> CoA + Acetyl phosphate (R00230, EC 2.3.1.8). Catalysed by phosphate acetyltransferase: AUC44_15210.
- Acetate <=> Acetyl-CoA. ATP + Acetate + CoA <=> AMP + Diphosphate + Acetyl-CoA (R00235, EC 6.2.1.1). Catalysed by acetyl-CoA synthetase: AUC44_03350, AUC44_13245, AUC44_15235.
- (2R)-O-Phospho-3-sulfolactate => (2R)-3-Sulfolactate. (2R)-O-Phospho-3-sulfolactate + H2O <=> (2R)-3-Sulfolactate + Orthophosphate (R05789, EC 3.1.3.71). Catalysed by 2-phosphosulfolactate phosphatase: AUC44_10610.
- (2R)-3-Sulfolactate => 3-Sulfopyruvate. (2R)-3-Sulfolactate + NAD+ <=> 3-Sulfopyruvate + NADH + H+ (R07136, EC 1.1.1.37). Catalysed by malate dehydrogenase: AUC44_03110.
- D-Fructose 1,6-bisphosphate => D-Fructose 6-phosphate. D-Fructose 1,6-bisphosphate + H2O <=> D-Fructose 6-phosphate + Orthophosphate (R00762, EC 3.1.3.11). Catalysed by fructose-1,6-bisphosphatase II: AUC44_03130.
- 3-Phospho-D-glycerate => 3-Phosphonooxypyruvate. 3-Phospho-D-glycerate + NAD+ <=> 3-Phosphonooxypyruvate + NADH + H+ (R01513, EC 1.1.1.95). Catalysed by D-3-phosphoglycerate dehydrogenase / 2-oxoglutarate reductase: AUC44_09155.
- L-Serine => 5,10-Methylenetetrahydromethanopterin. L-Serine + 5,6,7,8-Tetrahydromethanopterin <=> 5,10-Methylenetetrahydromethanopterin + Glycine + H2O (R09099, EC 2.1.2.1). Catalysed by glycine hydroxymethyltransferase: glyA.
- 2-Phospho-D-glycerate <=> 3-Phospho-D-glycerate (R01518, EC 5.4.2.11, 5.4.2.12). Catalysed by 2,3-bisphosphoglycerate-dependent phosphoglycerate mutase: AUC44_01280, AUC44_07065; 2,3-bisphosphoglycerate-dependent phosphoglycerate mutase: AUC44_04350, AUC44_08295; 2,3-bisphosphoglycerate-independent phosphoglycerate mutase: AUC44_01210.
- Formate => CO2. Formate + NAD+ <=> H+ + CO2 + NADH (R00519, EC 1.17.1.9). Catalysed by formate dehydrogenase major subunit: AUC44_07245.
- Pyruvate => Phosphoenolpyruvate. ATP + Pyruvate + H2O <=> AMP + Phosphoenolpyruvate + Orthophosphate (R00199, EC 2.7.9.2). Catalysed by pyruvate, water dikinase: AUC44_11150.
- (R)-(Homo)2-citrate => cis-(Homo)2-aconitate. (R)-(Homo)2-citrate <=> cis-(Homo)2-aconitate + H2O (R10392, EC 4.2.1.114). Catalysed by methanogen homoaconitase small subunit: AUC44_07725.
- cis-(Homo)2-aconitate => (-)-threo-Iso(homo)2-citrate. cis-(Homo)2-aconitate + H2O <=> (-)-threo-Iso(homo)2-citrate (R10393, EC 4.2.1.114). Catalysed by methanogen homoaconitase small subunit: AUC44_07725.
- (R)-(Homo)3-citrate => cis-(Homo)3-aconitate. (R)-(Homo)3-citrate <=> cis-(Homo)3-aconitate + H2O (R10395, EC 4.2.1.114). Catalysed by methanogen homoaconitase small subunit: AUC44_07725.
- cis-(Homo)3-aconitate => (-)-threo-Iso(homo)3-citrate. cis-(Homo)3-aconitate + H2O <=> (-)-threo-Iso(homo)3-citrate (R10396, EC 4.2.1.114). Catalysed by methanogen homoaconitase small subunit: AUC44_07725.

Name of this pathway: Methane metabolism - Deinococcus actinosclerus
KEGG pathway dab00680
Class: Metabolism > Energy metabolism
